Acetyl-CoA biosynthesis in Neurospora tetrasperma FGSC 2508

Class: Metabolic intermediate biosynthesis. Proteins placed by automatic annotation (unreviewed entries).

Sub-pathway: acetyl-CoA from acetate
Step 1 of 2: acetate kinase (EC 2.7.2.1). Genes: NEUTE1DRAFT_91783 (F8N0B6)
  acetate + ATP = acetyl phosphate + ADP [RHEA:11352]
